AGORA2 Corynebacterium tuberculostearicum SK141: Glutathione metabolism
Organism: Corynebacterium tuberculostearicum SK141
4 reactions and 6 genes.

- L-cysteinylglycine + H2O → L-cysteine + Glycine in the cytosol. Alanyl Aminopeptidase (Cys-Gly) (EC 3.4.11.1, 3.4.11.2, 3.4.11.23, 3.4.13.-, 3.4.13.18), encoded by (g.2253.peg.981 or g.2253.peg.823) or g.2253.peg.64 or g.2253.peg.960 or (g.2253.peg.1191 or g.2253.peg.1971).
- ATP + L-cysteine + L-glutamate → ADP + gamma-L-Glutamyl-L-cysteine + H+ + phosphate in the cytosol. Gamma-Glutamylcysteine Synthetase (EC 6.3.2.2), no gene assigned.
- ATP + gamma-L-Glutamyl-L-cysteine + Glycine → ADP + Reduced glutathione + H+ + phosphate in the cytosol. Glutathione Synthetase (EC 6.3.2.3), no gene assigned.
- L-cysteinylglycine + L-glutamate → Reduced glutathione + H2O in the cytosol. Gamma-glutamyltransferase (EC 2.3.2.2), no gene assigned.

Genes: g.2253.peg.981, g.2253.peg.823, g.2253.peg.64, g.2253.peg.960, g.2253.peg.1191, g.2253.peg.1971